# Dilated cardiomyopathy - Mesocricetus auratus (golden hamster)
KEGG pathway maua05414
Organism: Mesocricetus auratus (golden hamster) (Eukaryotes > Animals > Mammals > Rodents)
Genes are placed on KEGG's reference pathway by orthology. The organism may not use every step.
Class: Human Diseases > Cardiovascular disease

Interactions and regulation (reference wiring, genes placed by orthology)
  Key: -> activation, -| inhibition, => induced expression, =| repressed expression, --- binding, -+- dissociation, ..> indirect effect, -/- lost interaction, ... state change.
  Lama2/Lama1 --- Dag1
  Dag1 --- Dag1
  Dag1 --- the complex of Sgcd + Sgcg/Sgcz + Sgcb + Sgca/Sgce
  the complex of Itga1 group (Itga1, Itga2, Itga2b, Itga3, Itga4, Itga5, Itga6, Itga7, Itga8, Itga9, Itga10, Itga11, Itgav) + Itgb1 group (Itgb1, Itgb3, Itgb4, Itgb5, Itgb6, Itgb7, Itgb8) --- Actg1/Actb
  Sspn --- the complex of Sgcd + Sgcg/Sgcz + Sgcb + Sgca/Sgce
  Cav3 --- Nos1
  Nos1 --- the complex of Snta1/Sntb1/Sntb2 + Dtna
  Adrb1 -> Gnas/101834284 [GNAS]
  Gnas/101834284 [GNAS] -> Adcy1 group (Adcy1, Adcy2, Adcy3, Adcy4, Adcy5, Adcy6, Adcy7, Adcy8, Adcy9)
  Adcy1 group -> 3',5'-Cyclic AMP
  3',5'-Cyclic AMP -> Prkaca/Prkacb
  Prkaca/Prkacb -> Cacna1c group (Cacna1c, Cacna1d, Cacna1f, Cacna1s, Cacnb1, Cacnb2, Cacnb3, Cacnb4, Cacna2d1, Cacna2d2, Cacna2d3, Cacna2d4, Cacng1, Cacng2, Cacng3, Cacng4, Cacng5, Cacng6, Cacng7, Cacng8); Ryr2 (phosphorylation)
  Prkaca/Prkacb -| Pln (phosphorylation)
  Pln -| Atp2a1/Atp2a3/Atp2a2
  Tnnc1 --- Tnni3; Tnnt2
  Tnnt2 --- Tnni3; Tpm1 group (Tpm1, Tpm2, Tpm3, Tpm4)
  Tnni3 --- Actc1
  Actc1 --- Tpm1 group; 101825281 [MYH6_7]/106022467 [MYH6_7]
  101825281 [MYH6_7]/106022467 [MYH6_7] --- Myl3; Myl2
  Mybpc3 --- 101825281 [MYH6_7]/106022467 [MYH6_7]

Genes
  Tnf (101843732): tumor necrosis factor [K03156]
  Adrb1 (101830640): beta-1 adrenergic receptor [K04141]
  Prkaca (101840885): cAMP-dependent protein kinase catalytic subunit alpha isoform X1 [K04345; EC 2.7.11.11]
  Prkacb (101841299): cAMP-dependent protein kinase catalytic subunit beta isoform X1 [K04345; EC 2.7.11.11]
  101834284: neuroendocrine secretory protein 55 [K04632]
  Gnas (101834728): guanine nucleotide-binding protein G(s) subunit alpha [K04632]
  Cacna1c (101834428): voltage-dependent L-type calcium channel subunit alpha-1C isoform X23 [K04850]
  Cacna1d (101825756): voltage-dependent L-type calcium channel subunit alpha-1D [K04851]
  Cacna1f (101830198): voltage-dependent L-type calcium channel subunit alpha-1F [K04853]
  Cacna1s (101835763): voltage-dependent L-type calcium channel subunit alpha-1S isoform X1 [K04857]
  Cacna2d1 (101835530): voltage-dependent calcium channel subunit alpha-2/delta-1 isoform X1 [K04858]
  Cacna2d2 (101827594): voltage-dependent calcium channel subunit alpha-2/delta-2 isoform X8 [K04859]
  Cacna2d3 (101837712): LOW QUALITY PROTEIN: voltage-dependent calcium channel subunit alpha-2/delta-3 [K04860]
  Cacna2d4 (101834159): voltage-dependent calcium channel subunit alpha-2/delta-4 isoform X1 [K04861]
  Cacnb1 (101838500): voltage-dependent L-type calcium channel subunit beta-1 isoform X1 [K04862]
  Cacnb2 (101825511): voltage-dependent L-type calcium channel subunit beta-2 isoform X1 [K04863]
  Cacnb3 (101836179): voltage-dependent L-type calcium channel subunit beta-3 isoform X3 [K04864]
  Cacnb4 (101844274): voltage-dependent L-type calcium channel subunit beta-4 isoform X1 [K04865]
  Cacng1 (101838313): voltage-dependent calcium channel gamma-1 subunit [K04866]
  Cacng2 (101822817): voltage-dependent calcium channel gamma-2 subunit isoform X1 [K04867]
  Cacng3 (101828143): voltage-dependent calcium channel gamma-3 subunit isoform X1 [K04868]
  Cacng4 (101838044): voltage-dependent calcium channel gamma-4 subunit [K04869]
  Cacng5 (101837781): voltage-dependent calcium channel gamma-5 subunit isoform X1 [K04870]
  Cacng6 (101835632): voltage-dependent calcium channel gamma-6 subunit isoform X1 [K04871]
  Cacng7 (101835887): voltage-dependent calcium channel gamma-7 subunit [K04872]
  Cacng8 (101827881): voltage-dependent calcium channel gamma-8 subunit [K04873]
  Ryr2 (101841801): ryanodine receptor 2 isoform X1 [K04962]
  Igf1 (101823090): insulin-like growth factor I [K05459]
  Lama2 (101822630): laminin subunit alpha-2 isoform X1 [K05637]
  Lama1 (101824731): laminin subunit alpha-1 [K05637]
  Actg1 (101839375): actin, cytoplasmic 2 [K05692]
  Actb (101844587): actin, cytoplasmic 1 [K05692]
  Itgb1 (101835360): integrin beta-1 [K05719]
  Slc8a1 (101823918): sodium/calcium exchanger 1 isoform X1 [K05849]
  Slc8a2 (101828775): sodium/calcium exchanger 2 [K05849]
  Slc8a3 (101842252): sodium/calcium exchanger 3 isoform X2 [K05849]
  Pln (101844657): cardiac phospholamban [K05852]
  Atp2a1 (101824306): sarcoplasmic/endoplasmic reticulum calcium ATPase 1 isoform X1 [K05853; EC 7.2.2.10]
  Atp2a3 (101828431): sarcoplasmic/endoplasmic reticulum calcium ATPase 3 isoform X1 [K05853; EC 7.2.2.10]
  Atp2a2 (101841211): sarcoplasmic/endoplasmic reticulum calcium ATPase 2 [K05853; EC 7.2.2.10]
  Tnnc1 (101822799): troponin C, slow skeletal and cardiac muscles isoform X3 [K05865]
  Dag1 (101838330): dystroglycan [K06265]
  Itga2b (101843208): integrin alpha-IIb isoform X1 [K06476]
  Itga1 (101841837): integrin alpha-1 [K06480]
  Itga2 (101836141): integrin alpha-2 [K06481]
  Itga3 (101823825): integrin alpha-3 isoform X2 [K06482]
  Itga4 (101829758): integrin alpha-4 [K06483]
  Itga5 (101830043): integrin alpha-5 [K06484]
  Itga6 (101839961): integrin alpha-6 isoform X1 [K06485]
  Itgav (101826420): integrin alpha-V isoform X1 [K06487]
  Itgb3 (101828005): integrin beta-3 [K06493]
  Itgb4 (101825566): integrin beta-4 isoform X2 [K06525]
  Itga7 (101827609): integrin alpha-7 isoform X1 [K06583]
  Itga8 (101832049): integrin alpha-8 [K06584]
  Itga9 (101838520): integrin alpha-9 isoform X1 [K06585]
  Itga10 (101841127): integrin alpha-10 isoform X1 [K06586]
  Itga11 (101834992): integrin alpha-11 [K06587]
  Itgb5 (101841615): integrin beta-5 [K06588]
  Itgb6 (101843392): integrin beta-6 [K06589]
  Itgb7 (101840069): integrin beta-7 [K06590]
  Itgb8 (101841399): integrin beta-8 isoform X1 [K06591]
  Des (101837949): desmin [K07610]
  Adcy1 (101822607): adenylate cyclase type 1 [K08041; EC 4.6.1.1]
  Adcy2 (101836580): adenylate cyclase type 2 isoform X2 [K08042; EC 4.6.1.1]
  Adcy3 (101844476): LOW QUALITY PROTEIN: adenylate cyclase type 3 [K08043; EC 4.6.1.1]
  Adcy4 (101841504): adenylate cyclase type 4 [K08044; EC 4.6.1.1]
  Adcy5 (101827234): adenylate cyclase type 5 [K08045; EC 4.6.1.1]
  Adcy6 (101835563): LOW QUALITY PROTEIN: adenylate cyclase type 6 [K08046; EC 4.6.1.1]
  Adcy7 (101839314): adenylate cyclase type 7 isoform X2 [K08047; EC 4.6.1.1]
  Adcy8 (101827170): adenylate cyclase type 8 isoform X1 [K08048; EC 4.6.1.1]
  Adcy9 (101842546): adenylate cyclase type 9 isoform X2 [K08049; EC 4.6.1.1]
  Tpm3 (101822952): tropomyosin alpha-3 chain isoform X7 [K09290]
  Agt (101824386): angiotensinogen [K09821]
  Myl2 (101831072): myosin regulatory light chain 2, ventricular/cardiac muscle isoform isoform X1 [K10351]
  Tpm1 (101837255): tropomyosin alpha-1 chain isoform X7 [K10373]
  Tpm2 (101831872): tropomyosin beta chain [K10374]
  Tpm4 (101836260): tropomyosin alpha-4 chain isoform X1 [K10375]
  Tnni3 (101830909): troponin I, cardiac muscle [K12044]
  Tnnt2 (101831759): troponin T, cardiac muscle isoform X1 [K12045]
  Actc1 (101824839): actin, alpha cardiac muscle 1 [K12314]
  Sgcd (101837953): delta-sarcoglycan [K12563]
  Sgcg (101825067): gamma-sarcoglycan [K12564]
  Sgca (101822397): alpha-sarcoglycan precursor [K12565]
  Sgcb (101831878): beta-sarcoglycan [K12566]
  Ttn (101830827): titin isoform X1 [K12567; EC 2.7.11.1]
  Mybpc3 (101844507): myosin-binding protein C, cardiac-type [K12568]
  Emd (101828875): emerin [K12569]
  Lmna (101827435): lamin isoform X1 [K12641]
  Myl3 (101830975): myosin light chain 3 [K12749]
  Cav3 (101834069): caveolin-3 [K12959]
  Nos1 (101830457): LOW QUALITY PROTEIN: nitric oxide synthase, brain [K13240; EC 1.14.13.39]
  Tgfb1 (101834601): transforming growth factor beta-1 proprotein isoform X1 [K13375]
  Tgfb2 (101832748): transforming growth factor beta-2 proprotein isoform X1 [K13376]
  Tgfb3 (101840590): transforming growth factor beta-3 proprotein [K13377]
  101825281: myosin-6 isoform X1 [K17751]
  106022467: myosin-7 [K17751]
  Sspn (101835685): sarcospan isoform X1 [K22194]
  Snta1 (101831979): alpha-1-syntrophin [K24063]
  Sntb1 (101823679): beta-1-syntrophin [K24064]
  Sntb2 (101824886): beta-2-syntrophin isoform X1 [K24064]
  Dtna (101827983): dystrobrevin alpha isoform X1 [K26998]
  Sgce (101827184): epsilon-sarcoglycan isoform X4 [K27061]
  Sgcz (101836085): zeta-sarcoglycan [K27062]
